Iron uptake and transport in root vascular system

Organism: Citrus clementina
Source: Plant Reactome R-CCL-9025727; GO: iron ion transport (GO:0006826)

Inferred computationally, by protein orthology, from the curated rice pathway; names of forms and residue numbers follow that pathway's proteins.

Part of: Response to iron deficiency

Steps (the source gives no order; links and order are inferred where one step's product is used by another), forming a cycle whose starting point here is arbitrary:

Step 1: Fe(III)-DMA influx through YSL15 membrane transporter
Reaction: Fe(III)-DMA [extracellular region] => Fe(III)-DMA [cytosol]
Where:
  Fe(III)-DMA = complex of 2'-deoxymugineic acid, Fe3+
Next: step 2

Step 2: Export of Fe(III)-DMA from xylem cell to extracellular space
Reaction: Fe(III)-DMA [cytosol] => Fe(III)-DMA [extracellular region]
Next: step 1, step 3, step 4

Step 3: Fe(III)-DMA influx through YSL16 membrane transporter
Reaction: Fe(III)-DMA [extracellular region] => Fe(III)-DMA [cytosol]
Catalyst: Homologues of YSL15 [plasma membrane], iron chelate transmembrane transporter activity
Where:
  Homologues of YSL15 = any of LOC18045919, CICLE_v10003961mg, LOC18046904
Next: step 2

Step 4: Import of Fe(III)-DMA from extracellular space to phloem cell
Reaction: Fe(III)-DMA [extracellular region] => Fe(III)-DMA [cytosol]
Next: step 2

Step 5: Export of Fe(II)-NA from xylem cell to extracellular space
Reaction: Fe(II)-NA [cytosol] => Fe(II)-NA [extracellular region]
Where:
  Fe(II)-NA = complex of nicotianamine, Fe2+
  nicotianamine = (S,S,S)-nicotianamine
Next: step 6

Step 6: Import of Fe(II)-NA from extracelluar space to phloem cell
Reaction: Fe(II)-NA [extracellular region] => Fe(II)-NA [cytosol]
Catalyst: Homologues of YSL15 [plasma membrane], iron-nicotianamine transmembrane transporter activity
Next: step 5

Step 7: DMA efflux mediated by TOM1
Reaction: 2'-deoxymugineic acid [cytosol] => 2'-deoxymugineic acid [extracellular region]
Catalyst: Homologues of TOM2 [plasma membrane], transmembrane transporter activity
Where:
  Homologues of TOM2 = any of CICLE_v10003550mg, LOC18041888

Step 8: Fe(II) influx through IRT1 membrane transporter
Reaction: Fe2+ [extracellular region] => Fe2+ [cytosol]

Step 9: Fe(II) influx through IRT2 membrane transporter
Reaction: Fe2+ [extracellular region] => Fe2+ [cytosol]
Catalyst: LOC18044042 [plasma membrane], zinc ion transmembrane transporter activity

Step 10: Fe(II) influx through NRAMP1 membrane transporter
Reaction: Fe2+ [extracellular region] => Fe2+ [cytosol]
Catalyst: LOC18040409 [plasma membrane], iron ion transmembrane transporter activity

Step 11: Export of Fe(II) from xylem cell to extracellular space
Reaction: Fe2+ [cytosol] => Fe2+ [extracellular region]

Step 12: Import of Fe(II) from extracellular space to phloem cell
Reaction: Fe2+ [extracellular region] => Fe2+ [cytosol]
Catalyst: LOC18044042 [plasma membrane], zinc ion transmembrane transporter activity

Step 13: DMA efflux mediated by TOM2
Reaction: 2'-deoxymugineic acid [cytosol] => 2'-deoxymugineic acid [extracellular region]
Catalyst: Homologues of TOM2 [plasma membrane], transmembrane transporter activity

Genes (7): CICLE_v10003550mg, CICLE_v10003961mg, LOC18040409, LOC18041888, LOC18044042, LOC18045919, LOC18046904